Tetrahydrofolate interconversion in Marinococcus halophilus

Class: One-carbon metabolism. Proteins placed by automatic annotation (unreviewed entries).

Member: glycine hydroxymethyltransferase (EC 2.1.2.1). Genes: glyA (MHA01_21920, A0A510YA67)
  (6R)-5,10-methylene-5,6,7,8-tetrahydrofolate + glycine + H2O = (6S)-5,6,7,8-tetrahydrofolate + L-serine [RHEA:15481]
Member: methylenetetrahydrofolate dehydrogenase (NADP(+)) (EC 1.5.1.5); methenyltetrahydrofolate cyclohydrolase (EC 3.5.4.9). Genes: folD (MHA01_22570, A0A510Y7L6)
  (6R)-5,10-methylene-5,6,7,8-tetrahydrofolate + NADP(+) = (6R)-5,10-methenyltetrahydrofolate + NADPH [RHEA:22812]
  (6R)-5,10-methenyltetrahydrofolate + H2O = (6R)-10-formyltetrahydrofolate + H(+) [RHEA:23700]
Other members. Genes: yitJ (MHA01_08220, A0A510Y604)
